# Citrobacter koseri K1721

Carbohydrate-active enzymes of this genome, by CAZy family (locus or protein name [GenBank protein]).
Taxonomy ID: 545
Lineage: cellular organisms; Bacteria; Pseudomonadati; Pseudomonadota; Gammaproteobacteria; Enterobacterales; Enterobacteriaceae; Citrobacter
Glycoside Hydrolases (GH) in 50 proteins; GlycosylTransferases (GT) in 44 proteins; Carbohydrate Esterases (CE) in 4 proteins; Carbohydrate-Binding Modules (CBM) in 8 proteins

GH1
  R1158_04730 [WOI99468.1]
  R1158_06195 [WOI99733.1]
  R1158_03950 (BglA) [WOI99320.1]
GH2
  R1158_16770 [WOI97559.1]
  R1158_03035 (EbgA) [WOI99148.1]
GH3
  R1158_08215 (BglX) [WOJ00113.1]
  R1158_13095 (NagZ) [WOI96863.1]
GH4
  R1158_12515 [WOI96764.1]
  R1158_00085 [WOI98604.1]
GH8
  R1158_00930 (BcsZ) [WOI98763.1]
GH13
  R1158_19265 (TreC) [WOI98013.1]
  R1158_00700 (MalS) [WOI98721.1]
  R1158_19290 [WOI98018.1]
  R1158_09345 (AmyA) [WOJ00319.1]
GH19
  R1158_07735 [WOJ00022.1]
  R1158_05750 [WOI99649.1]
GH23
  R1158_10115 (EmtA) [WOJ00467.1]
  R1158_05935 (MltF) [WOI99683.1]
  R1158_18545 (SltY) [WOI97888.1]
  R1158_03630 (MltC) [WOJ00722.1]
GH23+CBM50+CBM50
  R1158_17475 (MltD) [WOI97689.1]
GH31
  R1158_21700 [WOI98457.1]
  R1158_14470 [WOI97125.1]
GH37
  R1158_00995 [WOI98776.1]
  R1158_10165 [WOJ00477.1]
GH38
  R1158_19285 [WOI98017.1]
  R1158_14955 (MngB) [WOI97215.1]
GH43
  R1158_17965 [WOI97776.1]
GH63
  R1158_03015 (YgjK) [WOI99144.1]
GH73
  R1158_13220 (FlgJ) [WOI96888.1]
GH77
  R1158_01485 (MalQ) [WOI98866.1]
GH88
  R1158_03310 [WOI99199.1]
  R1158_15100 [WOI97243.1]
GH102
  R1158_04285 (MltA) [WOI99381.1]
GH103
  R1158_04805 (MltB) [WOI99483.1]
GH105
  R1158_09655 [WOJ00377.1]
GH154
  R1158_03300 [WOI99197.1]
  R1158_15110 [WOI97245.1]
GH186
  R1158_11225 [WOJ00672.1]
  R1158_13380 (MdoG) [WOI96919.1]
GHnc
  R1158_00135 [WOI98614.1]
  R1158_00705 [WOI98722.1]
  R1158_22795 [WOJ00876.1]
  R1158_20090 [WOI98168.1]
  R1158_13145 (YceG) [WOI96873.1]
GT2
  R1158_00475 [WOI98678.1]
  R1158_08490 (WcaE) [WOJ00166.1]
  R1158_08470 (WcaA) [WOJ00162.1]
  R1158_00515 [WOI98686.1]
  R1158_17035 [WOI97609.1]
  R1158_01170 [WOI98809.1]
  R1158_13375 (MdoH) [WOI96918.1]
  R1158_12950 [WOI96839.1]
GT4
  R1158_08545 (WcaL) [WOJ00175.1]
  R1158_00445 [WOI98672.1]
  R1158_08515 (WcaI) [WOJ00169.1]
GT5
  R1158_01445 (GlgA) [WOI98858.1]
GT8
  R1158_00465 [WOI98676.1]
  R1158_00460 [WOI98675.1]
  R1158_00455 [WOI98674.1]
GT9
  R1158_00470 (RfaQ) [WOI98677.1]
  R1158_00485 (RfaC) [WOI98680.1]
  R1158_00490 (RfaF) [WOI98681.1]
GT19
  R1158_17615 (LpxB) [WOI97710.1]
GT20
  R1158_09540 (OtsA) [WOJ00355.1]
GT26
  R1158_22070 (WecG) [WOI98516.1]
GT28
  R1158_18065 (MurG) [WOI97796.1]
GT30
  R1158_00440 (WaaA) [WOI98671.1]
GT35
  R1158_01480 (MalP) [WOI98865.1]
  R1158_01450 (GlgP) [WOI98859.1]
GT41
  R1158_09370 [WOJ00324.1]
GT51
  R1158_02470 (MtgA) [WOI99043.1]
  R1158_01575 (MrcA) [WOI98884.1]
  R1158_06085 (PbpC) [WOI99712.1]
  R1158_17775 (MrcB) [WOI97741.1]
GT52
  R1158_00170 [WOI98621.1]
GT56
  R1158_22080 [WOI98518.1]
GT84+GH189+GH94
  R1158_12890 [WOI96831.1]
GT111
  R1158_08575 [WOJ00181.1]
GT119
  R1158_15430 (MrdB) [WOI97300.1]
  R1158_18070 (FtsW) [WOI97797.1]
GT120
  R1158_22075 (WzyE) [WOI98517.1]
GT121
  R1158_00480 [WOI98679.1]
GTnc
  R1158_05770 [WOI99653.1]
  R1158_08480 (WcaC) [WOJ00164.1]
  R1158_07755 [WOJ00026.1]
  R1158_17040 (fragment) [WOI97610.1]
GTnc+GT25
  R1158_17050 [WOI97612.1]
CE8
  R1158_14740 [WOI97179.1]
CE9
  R1158_02800 (NagA) [WOI99104.1]
  R1158_15270 (NagA) [WOI97276.1]
CE11
  R1158_18035 (LpxC) [WOI97790.1]
CBM34+GH13
  R1158_16540 (MalZ) [WOI97513.1]
CBM48+GH13
  R1158_01430 (GlgB) [WOI98855.1]
  R1158_01435 (GlgX) [WOI98856.1]
CBM50
  R1158_05000 (LysM) [WOI99515.1]
  R1158_09750 (MepM) [WOJ00396.1]
  R1158_04585 (NlpD) [WOI99440.1]
  R1158_04020 (ActS) [WOI99333.1]